Pathway: Citrate cycle (TCA cycle) - Streptomyces cyclosori cg36
KEGG pathway aliq00020
Organism: Streptomyces cyclosori cg36
Genes are placed on KEGG's reference pathway by orthology. The organism may not use every step.
Only part of this genome's gene assignments is listed here.
Class: Metabolism > Carbohydrate metabolism

The citrate cycle (TCA cycle, Krebs cycle) is an important aerobic pathway for the final steps of the oxidation of carbohydrates and fatty acids. The cycle starts with acetyl-CoA, the activated form of acetate, derived from glycolysis and pyruvate oxidation for carbohydrates and from beta oxidation of fatty acids. The two-carbon acetyl group in acetyl-CoA is transferred to the four-carbon compound of oxaloacetate to form the six-carbon compound of citrate. In a series of reactions two carbons in citrate are oxidized to CO2 and the reaction pathway supplies NADH for use in the oxidative phosphorylation and other metabolic processes. The pathway also supplies important precursor metabolites including 2-oxoglutarate. At the end of the cycle the remaining four-carbon part is transformed back to oxaloacetate. According to the genome sequence data, many organisms seem to lack genes for the full cycle, but contain genes for specific segments.

Reactions:
Enzyme N6-(dihydrolipoyl)lysine <=> Enzyme N6-(lipoyl)lysine. Enzyme N6-(dihydrolipoyl)lysine + NAD+ <=> Enzyme N6-(lipoyl)lysine + NADH + H+ (R07618, EC 1.8.1.4). Catalysed by dihydrolipoyl dehydrogenase: lpdA (AB5J87_25220), lpdA (AB5J87_31130).
Succinyl-CoA <=> Succinate. ATP + Succinate + CoA <=> ADP + Orthophosphate + Succinyl-CoA (R00405, EC 6.2.1.5). Catalysed by succinyl-CoA synthetase alpha subunit: sucD (AB5J87_14015); succinyl-CoA synthetase beta subunit: sucC (AB5J87_14020).
Pyruvate + Thiamin diphosphate => 2-(alpha-Hydroxyethyl)thiamine diphosphate. Pyruvate + Thiamin diphosphate <=> 2-(alpha-Hydroxyethyl)thiamine diphosphate + CO2 (R00014, EC 1.2.4.1). Catalysed by pyruvate dehydrogenase E1 component: aceE (AB5J87_24265), aceE (AB5J87_25205).
2-(alpha-Hydroxyethyl)thiamine diphosphate + Enzyme N6-(lipoyl)lysine <=> [Dihydrolipoyllysine-residue acetyltransferase] S-acetyldihydrolipoyllysine + Thiamin diphosphate (R03270, EC 1.2.4.1). Catalysed by pyruvate dehydrogenase E1 component: aceE.
